A KEGG organism pathway
Organism: Pacificitalea manganoxidans (Prokaryotes > Bacteria > Alphaproteobacteria > Pacificitalea)
Genes are placed on KEGG's reference pathway by orthology. The organism may not use every step.

Reaction sequence 1
1) UDP-glucose => UDP-glucuronate. UDP-glucose + H2O + 2 NAD+ <=> UDP-glucuronate + 2 NADH + 2 H+ (R00286, EC 1.1.1.22). Catalysed by UDPglucose 6-dehydrogenase: CBW24_17510.
2) UDP-glucuronate <=> UDP-D-galacturonate (R01385, EC 5.1.3.6). Catalysed by UDP-glucuronate 4-epimerase: CBW24_17925, CBW24_01540.

Further reactions
- D-Glucuronolactone <=> D-Glucarate. D-Glucuronolactone + NAD+ + 2 H2O <=> D-Glucarate + NADH + H+ (R02957, EC 1.2.1.3). Catalysed by aldehyde dehydrogenase (NAD+): CBW24_17770, CBW24_11110.
- 5-Dehydro-4-deoxy-D-glucarate <=> 2,5-Dioxopentanoate. 5-Dehydro-4-deoxy-D-glucarate <=> 2,5-Dioxopentanoate + H2O + CO2 (R02279, EC 4.2.1.41). Catalysed by 5-dehydro-4-deoxyglucarate dehydratase: CBW24_15965.
- 2,5-Dioxopentanoate <=> 2-Oxoglutarate. 2,5-Dioxopentanoate + NADP+ + H2O <=> 2-Oxoglutarate + NADPH + H+ (R00264, EC 1.2.1.26, 1.2.1.3). Catalysed by aldehyde dehydrogenase (NAD+): CBW24_17770, CBW24_11110; 2,5-dioxopentanoate dehydrogenase: CBW24_00405.
- D-Galactaro-1,4-lactone <=> 5-Dehydro-4-deoxy-D-glucarate (R10847, EC 5.5.1.27). Catalysed by D-galactarolactone cycloisomerase: CBW24_05885.

Name of this pathway: Ascorbate and aldarate metabolism - Pacificitalea manganoxidans
KEGG pathway cmag00053
Class: Metabolism > Carbohydrate metabolism

Modules complete in this genome
- UDP-GlcA/GalA biosynthesis, UDP-Glc => UDP-GlcA => UDP-GalA (M00999)
